Pathway: Alanine, aspartate and glutamate metabolism - Buchnera aphidicola F009 (Myzus persicae)
KEGG pathway bapf00250
Organism: Buchnera aphidicola F009 (Myzus persicae) (Prokaryotes > Bacteria > Enterobacteria > Buchnera)
Derived from the reference map by orthology, which does not show that the pathway is active here.
Class: Metabolism > Amino acid metabolism

[Reactions]
L-Glutamine => Ammonia + L-Glutamate. L-Glutamine + H2O <=> L-Glutamate + Ammonia (R00256, EC 6.3.5.5). Catalysed by carbamoyl-phosphate synthase large subunit: carb (BUMPF009_CDS00451); carbamoyl-phosphate synthase small subunit: cara (BUMPF009_CDS00450).
L-Glutamine => Carbamoyl phosphate. 2 ATP + L-Glutamine + HCO3- + H2O <=> 2 ADP + Orthophosphate + L-Glutamate + Carbamoyl phosphate (R00575, EC 6.3.5.5). Catalysed by carbamoyl-phosphate synthase large subunit: carb; carbamoyl-phosphate synthase small subunit: cara.
L-Glutamine => D-Glucosamine 6-phosphate. L-Glutamine + D-Fructose 6-phosphate <=> L-Glutamate + D-Glucosamine 6-phosphate (R00768, EC 2.6.1.16). Catalysed by glutamine---fructose-6-phosphate transaminase (isomerizing): glms (BUMPF009_CDS00560).
L-Asparagine => L-Aspartate. L-Asparagine + H2O <=> L-Aspartate + Ammonia (R00485, EC 3.5.1.1). Catalysed by L-asparaginase: ansa (BUMPF009_CDS00060).
L-Aspartate => N6-(1,2-Dicarboxyethyl)-AMP. GTP + IMP + L-Aspartate <=> GDP + Orthophosphate + N6-(1,2-Dicarboxyethyl)-AMP (R01135, EC 6.3.4.4). Catalysed by adenylosuccinate synthase: pura (BUMPF009_CDS00039).
N6-(1,2-Dicarboxyethyl)-AMP => Fumarate. N6-(1,2-Dicarboxyethyl)-AMP <=> Fumarate + AMP (R01083, EC 4.3.2.2). Catalysed by adenylosuccinate lyase: purb (BUMPF009_CDS00333).
L-Aspartate => N-Carbamoyl-L-aspartate. Carbamoyl phosphate + L-Aspartate <=> Orthophosphate + N-Carbamoyl-L-aspartate (R01397, EC 2.1.3.2). Catalysed by aspartate carbamoyltransferase catalytic subunit: pyrb (BUMPF009_CDS00227); aspartate carbamoyltransferase regulatory subunit: pyri (BUMPF009_CDS00226).
L-Aspartate => N-(L-Arginino)succinate. ATP + L-Citrulline + L-Aspartate <=> AMP + Diphosphate + N-(L-Arginino)succinate (R01954, EC 6.3.4.5). Catalysed by argininosuccinate synthase: argg (BUMPF009_CDS00540).
N-(L-Arginino)succinate => Fumarate. N-(L-Arginino)succinate <=> Fumarate + L-Arginine (R01086, EC 4.3.2.1). Catalysed by argininosuccinate lyase: argh (BUMPF009_CDS00539).
